A KEGG organism pathway
Organism: Cupriavidus nantongensis (Prokaryotes > Bacteria > Betaproteobacteria > Cupriavidus)
The steps and any description are KEGG's general ones. This genome's genes are matched to them by orthology.

Reactions:
- N-Acylsphingosine => Glucosylceramide. UDP-glucose + N-Acylsphingosine <=> UDP + Glucosylceramide (R01497, EC 2.4.1.80). Catalysed by ceramide glucosyltransferase: A2G96_29045.
- Sulfatide => Galactosylceramide. Sulfatide + H2O <=> Galactosylceramide + Sulfate (R04856, EC 3.1.6.1). Catalysed by arylsulfatase: A2G96_11075.

This pathway is Sphingolipid metabolism - Cupriavidus nantongensis.
KEGG pathway cnan00600
Class: Metabolism > Lipid metabolism
